Purine nucleoside salvage in Abditibacterium utsteinense

Class: Purine metabolism. Proteins placed by automatic annotation (unreviewed entries).

Member: purine-nucleoside phosphorylase (EC 2.4.2.1). Genes: B1R32_10415 (A0A2S8SUP6)
  a purine D-ribonucleoside + phosphate = a purine nucleobase + alpha-D-ribose 1-phosphate [RHEA:19805]
